# Caprolactam degradation - Shigella boydii CDC 3083-94 (serotype 18)
KEGG pathway sbc00930
Organism: Shigella boydii CDC 3083-94 (serotype 18) (Prokaryotes > Bacteria > Enterobacteria > Shigella)
Genes are placed on KEGG's reference pathway by orthology. The organism may not use every step.
Class: Metabolism > Xenobiotics biodegradation and metabolism

## Reactions
  5-Carboxy-2-pentenoyl-CoA => (3S)-3-Hydroxyadipyl-CoA. 5-Carboxy-2-pentenoyl-CoA + H2O <=> (3S)-3-Hydroxyadipyl-CoA (R06942, EC 4.2.1.17). Catalysed by 3-hydroxyacyl-CoA dehydrogenase / enoyl-CoA hydratase / 3-hydroxybutyryl-CoA epimerase: fadJ (SbBS512_E2721); 3-hydroxyacyl-CoA dehydrogenase / enoyl-CoA hydratase / 3-hydroxybutyryl-CoA epimerase / enoyl-CoA isomerase: fadB (SbBS512_E4316).
  (3S)-3-Hydroxyadipyl-CoA => 3-Oxoadipyl-CoA. (3S)-3-Hydroxyadipyl-CoA + NAD+ <=> 3-Oxoadipyl-CoA + NADH + H+ (R06941, EC 1.1.1.35). Catalysed by 3-hydroxyacyl-CoA dehydrogenase / enoyl-CoA hydratase / 3-hydroxybutyryl-CoA epimerase: fadJ; 3-hydroxyacyl-CoA dehydrogenase / enoyl-CoA hydratase / 3-hydroxybutyryl-CoA epimerase / enoyl-CoA isomerase: fadB.
